Glycolysis/gluconeogenesis in Lactobacillus animalis ERR2221125
Subsystem of AGORA2 Lactobacillus animalis ERR2221125, a genome-scale metabolic model of Lactobacillus animalis ERR2221125, version 2.01. It holds 27 reactions and 30 genes.
Reactions are grouped by the subsystem they have in other AGORA2 strains.

1. 6-phospho-beta-glucosidase, EC 3.2.1.86
   H2O + Salicin 6-phosphate => 2-(Hydroxymethyl)phenol + D-Glucose 6-phosphate  (cytoplasm)
   Genes: ERR2221125.contigs.RAST.CDS.1698 or ERR2221125.contigs.RAST.CDS.1253 or ERR2221125.contigs.RAST.CDS.2147 or ERR2221125.contigs.RAST.CDS.1900
   MetaNetX MNXR68225

2. alpha-D-Glucose 6-phosphate ketol-isomerase, EC 5.3.1.9
   D-Glucose 6-phosphate <=> beta-D-glucose 6-phosphate  (cytoplasm)
   Genes: ERR2221125.contigs.RAST.CDS.1950
   MetaNetX MNXR69084

3. beta-D-Glucose 6-phosphate ketol-isomerase, EC 5.3.1.9
   beta-D-glucose 6-phosphate <=> D-Fructose 6-phosphate  (cytoplasm)
   Genes: ERR2221125.contigs.RAST.CDS.1950
   MetaNetX MNXR82946

4. Phosphofructokinase, EC 2.7.1.11
   ATP + D-Fructose 6-phosphate => ADP + D-Fructose 1,6-bisphosphate + H+  (cytoplasm)
   Genes: ERR2221125.contigs.RAST.CDS.1363
   MetaNetX MNXR102507

5. Fructose-Bisphosphate Aldolase, EC 4.1.2.13
   D-Fructose 1,6-bisphosphate <=> Dihydroxyacetone phosphate + Glyceraldehyde 3-phosphate  (cytoplasm)
   Genes: ERR2221125.contigs.RAST.CDS.887
   Rhea 14732; KEGG R01068; MetaNetX MNXR99459

6. Triose-Phosphate Isomerase, EC 5.3.1.1
   Dihydroxyacetone phosphate <=> Glyceraldehyde 3-phosphate  (cytoplasm)
   Genes: ERR2221125.contigs.RAST.CDS.1839
   KEGG R01015; MetaNetX MNXR104918

7. Glyceraldehyde-3-Phosphate Dehydrogenase, EC 1.2.1.12, 1.2.1.59
   Glyceraldehyde 3-phosphate + NAD+ + phosphate <=> 3-Phospho-D-glyceroyl phosphate + H+ + NADH  (cytoplasm)
   Genes: ERR2221125.contigs.RAST.CDS.1841
   Rhea 10303; KEGG R01061; MetaNetX MNXR100040

8. Phosphoglycerate Kinase, EC 2.7.2.3
   3-Phospho-D-glycerate + ATP <=> 3-Phospho-D-glyceroyl phosphate + ADP  (cytoplasm)
   Genes: ERR2221125.contigs.RAST.CDS.1840
   Rhea 14804; KEGG R01512; MetaNetX MNXR102538

9. Glucose-6-Phosphate Isomerase, EC 5.3.1.9
   D-Glucose 6-phosphate <=> D-Fructose 6-phosphate  (cytoplasm)
   Genes: ERR2221125.contigs.RAST.CDS.1950
   MetaNetX MNXR102535

10. phosphoglucomutase, EC 5.4.2.2
   beta D-Glucose 1-phosphate <=> beta-D-glucose 6-phosphate  (cytoplasm)
   Genes: ERR2221125.contigs.RAST.CDS.2090
   MetaNetX MNXR6562

11. Salicin 6 phosphate glucohydrolase, EC 3.2.1.86
   H2O + Salicin 6-phosphate => 2-(Hydroxymethyl)phenol + beta-D-glucose 6-phosphate  (cytoplasm)
   Genes: ERR2221125.contigs.RAST.CDS.1698 or ERR2221125.contigs.RAST.CDS.1253 or ERR2221125.contigs.RAST.CDS.2147 or ERR2221125.contigs.RAST.CDS.1900
   MetaNetX MNXR54928

12. Arbutin 6-phosphate glucohydrolase, EC 3.2.1.86
   Arbutin 6-phosphate + H2O => D-Glucose 6-phosphate + Hydroquinone  (cytoplasm)
   Genes: ERR2221125.contigs.RAST.CDS.1900 or ERR2221125.contigs.RAST.CDS.2147 or ERR2221125.contigs.RAST.CDS.1698 or ERR2221125.contigs.RAST.CDS.1253
   MetaNetX MNXR80352

13. Arbutin 6-phosphate glucohydrolase, EC 3.2.1.86
   Arbutin 6-phosphate + H2O => beta-D-glucose 6-phosphate + Hydroquinone  (cytoplasm)
   Genes: ERR2221125.contigs.RAST.CDS.1253 or ERR2221125.contigs.RAST.CDS.1698 or ERR2221125.contigs.RAST.CDS.2147 or ERR2221125.contigs.RAST.CDS.1900
   MetaNetX MNXR79708

14. alcohol dehydrogenase (ethanol), EC 1.1.1.1, 1.1.1.71
   Ethanol + NAD+ <=> Acetaldehyde + H+ + NADH  (cytoplasm)
   Genes: ERR2221125.contigs.RAST.CDS.1911 or ERR2221125.contigs.RAST.CDS.12 or ERR2221125.contigs.RAST.CDS.615 or ERR2221125.contigs.RAST.CDS.1181 or ERR2221125.contigs.RAST.CDS.172
   Rhea 25293; KEGG R00754; MetaNetX MNXR95725

15. 6-phospho-beta-glucosidase, EC 3.2.1.86
   6-Phospho-beta-D-glucosyl-(1,4)-D-glucose + H2O => D-Glucose 6-phosphate + D-glucose  (cytoplasm)
   Genes: ERR2221125.contigs.RAST.CDS.1900 or ERR2221125.contigs.RAST.CDS.2147 or ERR2221125.contigs.RAST.CDS.1253 or ERR2221125.contigs.RAST.CDS.1698
   MetaNetX MNXR93692

16. aldose 1-epimerase (glucose), reversible, EC 5.1.3.3
   beta D-glucose <=> D-glucose  (cytoplasm)
   Genes: ERR2221125.contigs.RAST.CDS.552
   MetaNetX MNXR93728

17. Hexokinase (D-Glucose:ATP), EC 2.7.1.1, 2.7.1.2
   ATP + D-glucose => ADP + D-Glucose 6-phosphate + H+  (cytoplasm)
   Genes: ERR2221125.contigs.RAST.CDS.137
   Rhea 17828; KEGG R00299; MetaNetX MNXR100612

18. Enolase, EC 4.2.1.11
   D-Glycerate 2-phosphate <=> H2O + Phosphoenolpyruvate  (cytoplasm)
   Genes: ERR2221125.contigs.RAST.CDS.1838
   Rhea 10167; KEGG R00658; MetaNetX MNXR97932

19. Pyruvate Kinase, EC 2.7.1.40
   ADP + H+ + Phosphoenolpyruvate => ATP + Pyruvate  (cytoplasm)
   Genes: ERR2221125.contigs.RAST.CDS.1364
   Rhea 18160; KEGG R00200; MetaNetX MNXR103371

20. L-Lactate Dehydrogenase, EC 1.1.1.27
   L-lactate + NAD+ <=> H+ + NADH + Pyruvate  (cytoplasm)
   Genes: ERR2221125.contigs.RAST.CDS.1154 or ERR2221125.contigs.RAST.CDS.1234 or ERR2221125.contigs.RAST.CDS.1633
   Rhea 23447; KEGG R00703; MetaNetX MNXR101040

21. fructose-1-phosphate kinase, EC 2.7.1.56
   ATP + D-Fructose 1-phosphate => ADP + D-Fructose 1,6-bisphosphate + H+  (cytoplasm)
   Genes: ERR2221125.contigs.RAST.CDS.661 and unknown gene
   MetaNetX MNXR2301

22. glucose-1-phosphate adenylyltransferase, EC 2.7.7.27
   ATP + D-Glucose 1-phosphate + H+ => ADP alpha-D-glucoside(2-) + Diphosphate  (cytoplasm)
   Genes: ERR2221125.contigs.RAST.CDS.897 and ERR2221125.contigs.RAST.CDS.898
   MetaNetX MNXR33815

23. ATPD-glucose 6-phosphotransferase, EC 2.7.1.1
   ATP + beta D-glucose => ADP + beta-D-glucose 6-phosphate + H+  (cytoplasm)
   Genes: ERR2221125.contigs.RAST.CDS.137
   MetaNetX MNXR5673

24. pyruvate dehydrogenase (dihydrolipoamide) reversible, EC 2.3.1.12
   S-Acetyldihydrolipoamide + CoA <=> Acetyl-CoA + dihydrolipoamide  (cytoplasm)
   Genes: ERR2221125.contigs.RAST.CDS.2029
   MetaNetX MNXR55828

25. pyruvate dehydrogenase (dihydrolipoamide dehydrogenase), EC 1.8.1.4
   dihydrolipoamide + NAD+ => H+ + lipoamide + NADH  (cytoplasm)
   Genes: ERR2221125.contigs.RAST.CDS.2030 or ERR2221125.contigs.RAST.CDS.814
   MetaNetX MNXR55548

26. Phosphofructokinase, EC 2.7.1.11
   ATP + D-Tagatose 6-phosphate => ADP + H+ + D-Tagatose 1,6-biphosphate  (cytoplasm)
   Genes: (ERR2221125.contigs.RAST.CDS.661 and unknown gene) or ERR2221125.contigs.RAST.CDS.1363
   MetaNetX MNXR4173

27. Phosphoglycerate Mutase, EC 5.4.2.1, 5.4.2.11, 5.4.2.12
   D-Glycerate 2-phosphate <=> 3-Phospho-D-glycerate  (cytoplasm)
   Genes: ERR2221125.contigs.RAST.CDS.555
   Rhea 15904; KEGG R01518; MetaNetX MNXR102547

Genes: ERR2221125.contigs.RAST.CDS.1698, ERR2221125.contigs.RAST.CDS.1253, ERR2221125.contigs.RAST.CDS.2147, ERR2221125.contigs.RAST.CDS.1900, ERR2221125.contigs.RAST.CDS.1911, ERR2221125.contigs.RAST.CDS.12, ERR2221125.contigs.RAST.CDS.615, ERR2221125.contigs.RAST.CDS.1181, ERR2221125.contigs.RAST.CDS.172, ERR2221125.contigs.RAST.CDS.1838, ERR2221125.contigs.RAST.CDS.887, ERR2221125.contigs.RAST.CDS.661, ERR2221125.contigs.RAST.CDS.1950, ERR2221125.contigs.RAST.CDS.552, ERR2221125.contigs.RAST.CDS.1841, ERR2221125.contigs.RAST.CDS.897, ERR2221125.contigs.RAST.CDS.898, ERR2221125.contigs.RAST.CDS.137, ERR2221125.contigs.RAST.CDS.1154, ERR2221125.contigs.RAST.CDS.1234, ERR2221125.contigs.RAST.CDS.1633, ERR2221125.contigs.RAST.CDS.2029, ERR2221125.contigs.RAST.CDS.2030, ERR2221125.contigs.RAST.CDS.814, ERR2221125.contigs.RAST.CDS.1363, ERR2221125.contigs.RAST.CDS.1840, ERR2221125.contigs.RAST.CDS.555, ERR2221125.contigs.RAST.CDS.2090, ERR2221125.contigs.RAST.CDS.1364, ERR2221125.contigs.RAST.CDS.1839